A KEGG organism pathway
Organism: Rathayibacter toxicus WAC3373 (Prokaryotes > Bacteria > Actinomycetota > Rathayibacter)
The steps and any description are KEGG's general ones. This genome's genes are matched to them by orthology.

[Reactions]
* 7-Methyl-3-oxo-6-octenoyl-CoA => 5-Methylhex-4-enoyl-CoA. 7-Methyl-3-oxo-6-octenoyl-CoA + CoA <=> 5-Methylhex-4-enoyl-CoA + Acetyl-CoA (R08091, EC 2.3.1.16). Catalysed by acetyl-CoA acyltransferase: APU90_00165.
* 5-Methyl-3-oxo-4-hexenoyl-CoA => 3-Methylcrotonyl-CoA. 5-Methyl-3-oxo-4-hexenoyl-CoA + CoA <=> 3-Methylcrotonyl-CoA + Acetyl-CoA (R08095, EC 2.3.1.16). Catalysed by acetyl-CoA acyltransferase: APU90_00165.

This pathway is Pinene, camphor and geraniol degradation - Rathayibacter toxicus WAC3373.
KEGG pathway rtc00907
Class: Metabolism > Metabolism of terpenoids and polyketides
